Organism: Aquilegia oxysepala
Source: MapMan bin assignment (PLAZA 5.0)

Genes assigned to this bin (37):
Aqoxy1G01253, Aqoxy1G01466, Aqoxy1G01795, Aqoxy1G01997, Aqoxy1G03103, Aqoxy2G00470, Aqoxy2G02261, Aqoxy2G02693, Aqoxy2G03558, Aqoxy2G03565, Aqoxy2G04012, Aqoxy3G00731, Aqoxy3G02675, Aqoxy3G03298, Aqoxy3G03515, Aqoxy3G03582, Aqoxy4G00251, Aqoxy4G02186, Aqoxy4G02209, Aqoxy4G02210, Aqoxy4G03133, Aqoxy4G03134, Aqoxy4G03140, Aqoxy4G03264, Aqoxy5G01171,
Aqoxy5G02482, Aqoxy5G02838, Aqoxy5G03297, Aqoxy6G00416, Aqoxy6G00449_Aqoxy6G00450, Aqoxy6G02915, Aqoxy7G00140, Aqoxy7G00201, Aqoxy7G00229, Aqoxy7G02922, Aqoxy7G03408, Aqoxy7G03436

MapMan bin: RNA biosynthesis > transcriptional regulation > WRKY transcription factor activity > transcription factor (WRKY)
Identifier: 15.5.22.1
Parent bin: RNA biosynthesis > transcriptional regulation > WRKY transcription factor activity
